Valine, leucine and isoleucine degradation in Jannaschia sp. CCS1
Subsystem of KBase model GCF_000013565.1, a genome-scale metabolic model of Jannaschia sp. CCS1. It holds 16 reactions and 32 genes.
The model file names no subsystems; reactions are grouped by the subsystem or pathway that their identifiers have in BiGG, VMH, KEGG or MetaCyc, so a group may be only a fragment of its pathway.

1. Propanoyl-CoA:carbon-dioxide ligase (ADP-forming), EC 6.4.1.3
   ATP + Propionyl-CoA + H2CO3 → ADP + Phosphate + H+ + D-methylmalonyl-CoA  (cytosol)
   Genes: JANN_RS17075 or JANN_RS17100

2. Methylmalonyl-CoA epimerase, EC 5.1.99.1
   L-methylmalonyl-CoA ⇌ D-methylmalonyl-CoA  (cytosol)
   Genes: JANN_RS17070 and JANN_RS16035

3. (2S,3S)-3-hydroxy-2-methylbutanoyl-CoA:NAD+ oxidoreductase, EC 1.1.1.178, 1.1.1.35
   NAD + 2-methyl-3-hydroxy-butyryl-CoA ⇌ NADH + H+ + 2-Methylacetoacetyl-CoA  (cytosol)
   Genes: JANN_RS19385 and JANN_RS03430 and JANN_RS15090

4. acetyl-CoA:propanoyl-CoA 2-C-acetyltransferase, EC 2.3.1.16, 2.3.1.9
   Acetyl-CoA + Propionyl-CoA ⇌ CoA + 2-Methylacetoacetyl-CoA  (cytosol)
   Genes: JANN_RS01335 and JANN_RS20570 and JANN_RS03390 and JANN_RS15080

5. (S)-3-Hydroxy-3-methylglutaryl-CoA hydro-lyase (trans-3-methylglutaconyl-CoA-forming), EC 4.2.1.18
   HMG-CoA ⇌ H2O + 3-Methylglutaconyl-CoA  (cytosol)
   Genes: JANN_RS19955 and JANN_RS05855

6. 3-Methylcrotonoyl-CoA:carbon-dioxide ligase (ADP-forming), EC 6.4.1.4
   ATP + H2CO3 + Dimethylacryloyl-CoA ⇌ ADP + Phosphate + H+ + 3-Methylglutaconyl-CoA  (cytosol)
   Genes: JANN_RS05840 or JANN_RS05825

7. L-Isoleucine:2-oxoglutarate aminotransferase, EC 2.6.1.42
   2-Oxoglutarate + L-Isoleucine ⇌ L-Glutamate + 3MOP  (cytosol)
   Genes: JANN_RS14465 and JANN_RS00470 and JANN_RS05695 and JANN_RS04420

8. L-Valine:2-oxoglutarate aminotransferase, EC 2.6.1.42, 2.6.1.6
   2-Oxoglutarate + L-Valine ⇌ L-Glutamate + 3-Methyl-2-oxobutanoate  (cytosol)
   Genes: JANN_RS14465 and JANN_RS04420 and JANN_RS05695 and JANN_RS00470

9. L-Leucine:2-oxoglutarate aminotransferase, EC 2.6.1.42, 2.6.1.6, 2.6.1.67
   2-Oxoglutarate + L-Leucine ⇌ L-Glutamate + 4MOP  (cytosol)
   Genes: JANN_RS14465 and JANN_RS00470 and JANN_RS05695 and JANN_RS04420

10. (S)-3-Hydroxyisobutyryl-CoA hydro-lyase, EC 4.2.1.17
   H2O + Methacrylyl-CoA ⇌ (S)-3-Hydroxyisobutyryl-CoA  (cytosol)
   Genes: JANN_RS03375 and JANN_RS12300 and JANN_RS21385 and JANN_RS18995 and JANN_RS06735 and JANN_RS03430 and JANN_RS10910

11. (S)-3-Hydroxyisobutyryl-CoA hydrolase, EC 3.1.2.4
   H2O + (S)-3-Hydroxyisobutyryl-CoA → CoA + H+ + 3-Hydroxyisobutyrate  (cytosol)
   Genes: JANN_RS09675

12. (2S,3S)-3-Hydroxy-2-methylbutanoyl-CoA hydro-liase, EC 4.2.1.17
   2-methyl-3-hydroxy-butyryl-CoA ⇌ H2O + Tiglyl-CoA  (cytosol)
   Genes: (JANN_RS03375 and JANN_RS12300 and JANN_RS21385 and JANN_RS18995 and JANN_RS06735 and JANN_RS03430 and JANN_RS10910) or JANN_RS15090

13. Branched-chain acyl-CoA dehydrogenase, EC 1.3.99.12
   FADH2 + Tiglyl-CoA → FAD + H+ + 2-Methylbutyryl-CoA  (cytosol)
   Genes: JANN_RS09680

14. 3-Methylbutanoyl-CoA:(acceptor) 2,3-oxidoreductase, EC 1.3.8.4, 1.3.99.10, 1.3.99.3
   FADH2 + Dimethylacryloyl-CoA → FAD + H+ + Isovaleryl-CoA  (cytosol)
   Genes: JANN_RS05805

15. L-Alanine:3-oxopropanoate aminotransferase, EC 2.6.1.18
   L-Alanine + 3-Oxo-2-methylpropanoate ⇌ Pyruvate + L-3-Amino-isobutyrate  (cytosol)
   Genes: JANN_RS14440 and JANN_RS06985 and JANN_RS13730

16. (R)-Methylmalonyl-CoA CoA-carbonylmutase, EC 5.4.99.2
   L-methylmalonyl-CoA ⇌ Succinyl-CoA  (cytosol)
   Genes: JANN_RS17060

Genes: JANN_RS09675, JANN_RS09680, JANN_RS17075, JANN_RS17100, JANN_RS19385, JANN_RS03430, JANN_RS15090, JANN_RS19955, JANN_RS05855, JANN_RS14465, JANN_RS00470, JANN_RS05695, JANN_RS04420, JANN_RS03375, JANN_RS12300, JANN_RS21385, JANN_RS18995, JANN_RS06735, JANN_RS10910, JANN_RS17070, JANN_RS16035, JANN_RS05805, JANN_RS14440, JANN_RS06985, JANN_RS13730, JANN_RS17060, JANN_RS05840, JANN_RS05825, JANN_RS01335, JANN_RS20570, JANN_RS03390, JANN_RS15080